Organism: Chenopodium quinoa
Source: MapMan bin assignment (PLAZA 5.0)

Component (2):
- LOC110688390 (ATP-dependent zinc metalloprotease FTSH 10, mitochondrial-like)
- LOC110684028 (ATP-dependent zinc metalloprotease FTSH 10, mitochondrial-like)

Component prohibitin (2):
- LOC110688706 (prohibitin-3, mitochondrial-like)
- LOC110702659 (prohibitin-3, mitochondrial-like)

MapMan bin: Protein homeostasis > proteolysis > metallopeptidase activities > FtsH endopeptidase activities > FtsH mitochondrial protease complexes > FtsH3/10 matrix-AAA protease heterodimers
Identifier: 19.4.5.8.1.2
Parent bin: Protein homeostasis > proteolysis > metallopeptidase activities > FtsH endopeptidase activities > FtsH mitochondrial protease complexes
Child terms with annotated genes: Protein homeostasis > proteolysis > metallopeptidase activities > FtsH endopeptidase activities > FtsH mitochondrial protease complexes > FtsH3/10 matrix-AAA protease heterodimers > component Fts3/10 (2); Protein homeostasis > proteolysis > metallopeptidase activities > FtsH endopeptidase activities > FtsH mitochondrial protease complexes > FtsH3/10 matrix-AAA protease heterodimers > component prohibitin (2)
